Nucleotide Salvage Pathway in Lampropedia cohaerens CT6
Subsystem of EMBL GEMs Lampropedia cohaerens CT6, a genome-scale metabolic model of Lampropedia cohaerens CT6. It holds 91 reactions and 64 genes.
The model file names no subsystems; reactions are grouped by the subsystem or pathway that their identifiers have in BiGG, VMH, KEGG or MetaCyc, so a group may be only a fragment of its pathway.

1. Adenylate kinase, EC 2.7.4.3
   AMP + ATP <-> 2 ADP  (cytosol)
   Genes: WP_046742676.1

2. Adentylate kinase (GTP), EC 2.7.4.4
   AMP + GTP <-> ADP + GDP  (cytosol)
   Genes: WP_046742676.1

3. Adenylate cyclase, EC 4.6.1.1
   ATP -> CAMP + Diphosphate  (cytosol)
   Genes: WP_046741583.1

4. 3',5'-cyclic-nucleotide phosphodiesterase, EC 3.1.4.53
   CAMP + H2O -> AMP + H+  (cytosol)
   Genes: WP_046741178.1

5. ADPribose diphosphatase, EC 3.6.1.13
   ADPribose + H2O -> AMP + 2 H+ + Alpha-D-Ribose 5-phosphate  (cytosol)
   Genes: WP_046742378.1 or WP_046742647.1

6. AMP nucleosidase, EC 3.2.2.4
   AMP + H2O -> Adenine + Alpha-D-Ribose 5-phosphate  (cytosol)
   Genes: WP_046741309.1

7. Adenine phosphoribosyltransferase, EC 2.4.2.8
   Adenine + 5-Phospho-alpha-D-ribose 1-diphosphate -> AMP + Diphosphate  (cytosol)
   Genes: WP_046742771.1

8. Purine-nucleoside phosphorylase (Deoxyadenosine), EC 2.4.2.1
   Deoxyadenosine + Phosphate <-> 2-Deoxy-D-ribose 1-phosphate + Adenine  (cytosol)

9. Purine-nucleoside phosphorylase (Deoxyinosine), EC 2.4.2.4
   Deoxyinosine + Phosphate <-> 2-Deoxy-D-ribose 1-phosphate + Hypoxanthine  (cytosol)

10. Hypoxanthine dehydrogenase, EC 1.17.1.4
   H2O + Hypoxanthine + NAD+ -> H+ + NADH + Xanthine  (cytosol)
   Genes: WP_046742487.1 or WP_046742488.1 or WP_084824779.1 or WP_084824911.1 or (WP_046742201.1 and WP_046742202.1)

11. Xanthine dehydrogenase, EC 1.17.1.4
   H2O + NAD+ + Xanthine -> H+ + NADH + Urate  (cytosol)
   Genes: WP_046742487.1 or WP_046742488.1 or WP_084824779.1 or WP_084824784.1 or WP_084824911.1 or (WP_046742201.1 and WP_046742202.1)

12. Xanthine phosphoribosyltransferase, EC 2.4.2.8
   5-Phospho-alpha-D-ribose 1-diphosphate + Xanthine -> Diphosphate + Xanthosine 5'-phosphate  (cytosol)
   Genes: WP_046741732.1

13. 5'-nucleotidase (XMP), EC 3.1.3.5
   H2O + Xanthosine 5'-phosphate -> Phosphate + Xanthosine  (cytosol)
   Genes: WP_046740895.1 or WP_046741486.1

14. Hypoxanthine phosphoribosyltransferase (Hypoxanthine), EC 2.4.2.8
   Hypoxanthine + 5-Phospho-alpha-D-ribose 1-diphosphate -> IMP + Diphosphate  (cytosol)
   Genes: WP_046741732.1

15. 5'-nucleotidase (IMP), EC 3.1.3.5
   H2O + IMP -> Inosine + Phosphate  (cytosol)
   Genes: WP_046741486.1

16. Insosine kinase, EC 2.7.1.73
   ATP + Inosine -> ADP + H+ + IMP  (cytosol)

17. Ap4A synthetase, EC 2.7.7
   2 ATP + H+ -> P1,P4-Bis(5'-adenosyl) tetraphosphate + Diphosphate  (cytosol)
   Genes: WP_046741564.1

18. Ap4A hydrolase, EC 3.6.1.41
   P1,P4-Bis(5'-adenosyl) tetraphosphate + H2O -> 2 ADP + 2 H+  (cytosol)
   Genes: WP_046740407.1

19. ATP amine hydrolysis (spontaneous), EC 3.5.4.18
   ATP + H+ + H2O -> ITP + Ammonium  (cytosol)
   Genes: none (spontaneous)

20. Adentylate kinase (ITP)
   AMP + ITP <-> ADP + IDP  (cytosol)
   Genes: WP_046742676.1

21. Nucleoside-triphosphatase (ITP), EC 3.6.1.5
   H2O + ITP -> H+ + IDP + Phosphate  (cytosol)
   Genes: WP_046742677.1

22. Nucleoside triphosphate pyrophosphorylase (itp), EC 3.6.1.8
   H2O + ITP -> H+ + IMP + Diphosphate  (cytosol)
   Genes: WP_046742652.1

23. Cytosine deaminase, EC 3.5.4.1
   Cytosine + H+ + H2O -> Ammonium + Uracil  (cytosol)
   Genes: WP_046741391.1 or WP_052755015.1

24. Pyrimidine oxygenase
   H+ + NADH + O2 + Uracil -> NAD+ + Ureidoacrylate peracid  (cytosol)
   Genes: WP_046741825.1 and WP_046741863.1

25. Peroxyureidoacrylate hydrolase, EC 3.5.1.110
   H2O + Ureidoacrylate peracid -> Carbamate + H+ + Peroxyaminoacrylate  (cytosol)
   Genes: WP_046741862.1

26. Carbamate deaminase, EC 4.2.1.104
   Carbamate + 2 H+ -> CO2 + Ammonium  (cytosol)
   Genes: none (spontaneous)

27. Peroxyaminoacrylate reductase
   NADH + Peroxyaminoacrylate -> 3-Aminoacrylate + H2O + NAD+  (cytosol)
   Genes: WP_046741826.1

28. 3-aminoacrylate hydrolase, EC 3.5.1.-
   3-Aminoacrylate + H+ + H2O -> Malonate semialdehyde + Ammonium  (cytosol)
   Genes: WP_046741827.1

29. Malonic semialdehyde reductase, EC 1.1.1.298
   H+ + Malonate semialdehyde + NADPH -> 3-Hydroxypropanoate + NADP+  (cytosol)
   Genes: WP_046742207.1

30. Uracil phosphoribosyltransferase, EC 2.4.2.9
   5-Phospho-alpha-D-ribose 1-diphosphate + Uracil -> Diphosphate + UMP  (cytosol)
   Genes: WP_046742023.1 or WP_046742335.1

31. 5'-nucleotidase (UMP), EC 3.1.3.5
   H2O + UMP -> Phosphate + Uridine  (cytosol)
   Genes: WP_046740895.1 or WP_046741230.1 or WP_046741486.1

32. Uridine kinase (GTP:Uridine), EC 2.7.1.48
   GTP + Uridine -> GDP + H+ + UMP  (cytosol)

33. UMP kinase, EC 2.7.4.4
   ATP + UMP <-> ADP + UDP  (cytosol)
   Genes: WP_046742831.1

34. Diguanylate cyclase
   2 GTP -> 2 Diphosphate + Cyclic diguanosine monophosphate  (cytosol)
   Genes: WP_046741565.1 or WP_046741600.1 or WP_046741963.1 or WP_046741964.1 or WP_046742043.1 or WP_046742108.1 or WP_052754985.1 or WP_052755061.1 or WP_084824740.1

35. GTP amine hydrolysis (spontaneous)
   GTP + H+ + H2O -> Ammonium + XTP  (cytosol)
   Genes: none (spontaneous)

36. Nucleoside triphosphate pyrophosphorylase (xtp), EC 3.6.1.66
   H2O + XTP -> H+ + Diphosphate + Xanthosine 5'-phosphate  (cytosol)
   Genes: WP_046742652.1

37. Guanylate cyclase, EC 4.6.1.2
   GTP -> 3',5'-Cyclic GMP + Diphosphate  (cytosol)
   Genes: WP_046741583.1

38. 3',5'-cyclic-nucleotide phosphodiesterase, EC 3.1.4.35
   3',5'-Cyclic GMP + H2O -> GMP + H+  (cytosol)
   Genes: WP_046741178.1

39. Guanylate kinase (GMP:ATP), EC 2.7.4.8
   ATP + GMP <-> ADP + GDP  (cytosol)
   Genes: WP_046742713.1

40. 5'-nucleotidase (GMP), EC 3.1.3.5
   GMP + H2O -> Guanosine + Phosphate  (cytosol)
   Genes: WP_046740895.1 or WP_046741486.1

41. Guanosine kinase, EC 2.7.1.73
   ATP + Guanosine -> ADP + GMP + H+  (cytosol)

42. Purine-nucleoside phosphorylase (Guanosine), EC 2.4.2.15
   Guanosine + Phosphate <-> Guanine + Alpha-D-Ribose 1-phosphate  (cytosol)

43. Guanine deaminase, EC 3.5.4.3
   Guanine + H+ + H2O -> Ammonium + Xanthine  (cytosol)
   Genes: WP_046741078.1 or WP_046741166.1

44. Guanine phosphoribosyltransferase, EC 2.4.2.8
   Guanine + 5-Phospho-alpha-D-ribose 1-diphosphate -> GMP + Diphosphate  (cytosol)
   Genes: WP_046741732.1

45. Linear diguanylate phosphodiesterase
   H2O + 5-Phosphoguanylyl(3->5)guanosine -> 2 GMP + H+  (cytosol)

46. Nucleoside-diphosphate kinase (ATP:GDP), EC 2.7.4.6
   ATP + GDP <-> ADP + GTP  (cytosol)
   Genes: WP_046741673.1 or WP_046742676.1

47. Nucleoside-diphosphate kinase (ATP:UDP), EC 2.7.4.6
   ATP + UDP <-> ADP + UTP  (cytosol)
   Genes: WP_046741673.1 or WP_046742676.1

48. Nicotinate-nucleotide adenylyltransferase, EC 2.7.7.18
   ATP + H+ + Nicotinate D-ribonucleotide <-> Deamino-NAD+ + Diphosphate  (cytosol)
   Genes: WP_046740535.1

49. 5'-nucleotidase (dIMP)
   DIMP + H2O -> Deoxyinosine + Phosphate  (cytosol)
   Genes: WP_046741486.1

50. 5'-nucleotidase (CMP), EC 3.1.3.91
   CMP + H2O -> Cytidine + Phosphate  (cytosol)
   Genes: WP_046740895.1 or WP_046741486.1

51. 5'-nucleotidase (AMP), EC 3.1.3.5
   AMP + H2O -> Adenosine + Phosphate  (cytosol)
   Genes: WP_046740895.1 or WP_046741486.1

52. Adenosine deaminase, EC 3.5.4.4
   Adenosine + H+ + H2O -> Inosine + Ammonium  (cytosol)
   Genes: WP_046741333.1

53. Adenosine kinase, EC 2.7.1.74
   Adenosine + ATP -> ADP + AMP + H+  (cytosol)
   Genes: WP_046740576.1 or WP_046742676.1

54. Nucleoside-triphosphatase (GTP), EC 3.6.5.6
   GTP + H2O -> GDP + H+ + Phosphate  (cytosol)
   Genes: WP_046742677.1

55. Nucleoside triphosphate pyrophosphorylase (gtp), EC 3.6.1.8
   GTP + H2O -> GMP + H+ + Diphosphate  (cytosol)
   Genes: WP_046741020.1

56. Nucleoside triphosphate tripolyhydrolase
   GTP + H2O -> Guanosine + Inorganic triphosphate  (cytosol)
   Genes: WP_046742123.1

57. Ribonucleoside-diphosphate reductase (ADP), EC 1.17.4.1
   ADP + Reduced thioredoxin -> DADP + H2O + Oxidized thioredoxin  (cytosol)
   Genes: WP_046741525.1

58. Deoxyadenylate kinase, EC 2.7.4.3
   ATP + DAMP <-> ADP + DADP  (cytosol)
   Genes: WP_046742676.1 or WP_084824942.1

59. Nucleoside-diphosphate kinase (ATP:dADP), EC 2.7.4.6
   ATP + DADP <-> ADP + DATP  (cytosol)
   Genes: WP_046741673.1 or WP_046742676.1

60. Nucleoside triphosphate pyrophosphorylase (datp), EC 3.6.1.19
   DATP + H2O -> DAMP + H+ + Diphosphate  (cytosol)
   Genes: WP_046740838.1

61. 5'-nucleotidase (dAMP), EC 3.1.3.89
   DAMP + H2O -> Deoxyadenosine + Phosphate  (cytosol)
   Genes: WP_046740895.1 or WP_046741486.1

62. Deoxyadenosine deaminase, EC 3.5.4.4
   Deoxyadenosine + H+ + H2O -> Deoxyinosine + Ammonium  (cytosol)
   Genes: WP_046741333.1

63. Ribonucleoside-diphosphate reductase (ADP) (glutaredoxin)
   ADP + Glutaredoxin (reduced) -> DADP + Glutaredoxin (oxidized) + H2O  (cytosol)
   Genes: (WP_046740520.1 and WP_046741079.1 and WP_046742241.1) or (WP_046740520.1 and WP_046742241.1 and WP_046742825.1)

64. Ribonucleoside-diphosphate reductase (GDP), EC 1.17.4.1
   GDP + Reduced thioredoxin -> DGDP + H2O + Oxidized thioredoxin  (cytosol)
   Genes: WP_046741525.1 or (WP_046740520.1 and WP_046742241.1)

65. Deoxyguanylate kinase (dGMP:ATP), EC 2.7.4.8
   ATP + DGMP <-> ADP + DGDP  (cytosol)
   Genes: WP_046742713.1

66. Nucleoside-diphosphate kinase (ATP:dGDP), EC 2.7.4.6
   ATP + DGDP <-> ADP + DGTP  (cytosol)
   Genes: WP_046741673.1 or WP_046742676.1

67. Nucleoside triphosphate pyrophosphorylase (dgtp), EC 3.6.1.19
   DGTP + H2O -> DGMP + H+ + Diphosphate  (cytosol)
   Genes: WP_046741020.1

68. 5'-nucleotidase (dGMP), EC 3.1.3.89
   DGMP + H2O -> Deoxyguanosine + Phosphate  (cytosol)
   Genes: WP_046740895.1 or WP_046741486.1

69. Nucleoside triphosphate tripolyhydrolase, EC 3.1.5.1
   DGTP + H2O -> Deoxyguanosine + Inorganic triphosphate  (cytosol)
   Genes: WP_046741087.1 or WP_046742123.1

70. Ribonucleoside-diphosphate reductase (GDP) (glutaredoxin)
   GDP + Glutaredoxin (reduced) -> DGDP + Glutaredoxin (oxidized) + H2O  (cytosol)
   Genes: (WP_046740520.1 and WP_046741079.1 and WP_046742241.1) or (WP_046740520.1 and WP_046742241.1 and WP_046742825.1)

71. Ribonucleoside-diphosphate reductase (UDP), EC 1.17.4.1
   Reduced thioredoxin + UDP -> DUDP + H2O + Oxidized thioredoxin  (cytosol)
   Genes: WP_046741525.1

72. Nucleoside-diphosphate kinase (ATP:dUDP), EC 2.7.4.6
   ATP + DUDP <-> ADP + DUTP  (cytosol)
   Genes: WP_046741673.1 or WP_046742676.1

73. DUTP diphosphatase, EC 3.6.1.23
   DUTP + H2O -> DUMP + H+ + Diphosphate  (cytosol)
   Genes: WP_046740763.1

74. 5'-nucleotidase (dUMP), EC 3.1.3.89
   DUMP + H2O -> Deoxyuridine + Phosphate  (cytosol)
   Genes: WP_046740895.1 or WP_046741230.1 or WP_046741486.1

75. Deoxyuridine kinase (ATP:Deoxyuridine), EC 2.7.1.21
   ATP + Deoxyuridine -> ADP + DUMP + H+  (cytosol)

76. Thymidylate synthase, EC 2.1.1.45
   DUMP + 5,10-Methylenetetrahydrofolate -> 7,8-Dihydrofolate + DTMP  (cytosol)
   Genes: WP_046741712.1 or WP_046742224.1

77. DTMP kinase, EC 2.7.4.9
   ATP + DTMP <-> ADP + DTDP  (cytosol)
   Genes: WP_046741901.1

78. Nucleoside-diphosphate kinase (ATP:dTDP), EC 2.7.4.6
   ATP + DTDP <-> ADP + DTTP  (cytosol)
   Genes: WP_046741673.1 or WP_046742676.1

79. 5'-nucleotidase (dTMP), EC 3.1.3.89
   DTMP + H2O -> Phosphate + Thymidine  (cytosol)
   Genes: WP_046740895.1 or WP_046741230.1 or WP_046741486.1

80. Thymidine kinase (ATP:thymidine), EC 2.7.1.21
   ATP + Thymidine -> ADP + DTMP + H+  (cytosol)

81. Uridylate kinase (dUMP), EC 2.7.4.9
   ATP + DUMP <-> ADP + DUDP  (cytosol)
   Genes: WP_046742831.1

82. Ribonucleoside-diphosphate reductase (UDP) (glutaredoxin)
   Glutaredoxin (reduced) + UDP -> DUDP + Glutaredoxin (oxidized) + H2O  (cytosol)
   Genes: (WP_046740520.1 and WP_046741079.1 and WP_046742241.1) or (WP_046740520.1 and WP_046742241.1 and WP_046742825.1)

83. DCTP deaminase, EC 3.5.4.13
   DCTP + H+ + H2O -> DUTP + Ammonium  (cytosol)
   Genes: WP_046741116.1

84. Nucleoside-diphosphate kinase (ATP:CDP), EC 2.7.4.6
   ATP + CDP <-> ADP + CTP  (cytosol)
   Genes: WP_046741673.1 or WP_046742676.1

85. Nucleoside-triphosphatase (CTP), EC 3.6.1.5
   CTP + H2O -> CDP + H+ + Phosphate  (cytosol)
   Genes: WP_046742677.1

86. Ribonucleoside-diphosphate reductase (CDP), EC 1.17.4.1
   CDP + Reduced thioredoxin -> DCDP + H2O + Oxidized thioredoxin  (cytosol)
   Genes: WP_046741525.1 or (WP_046740520.1 and WP_046742241.1)

87. Nucleoside-diphosphate kinase (ATP:dCDP), EC 2.7.4.6
   ATP + DCDP <-> ADP + DCTP  (cytosol)
   Genes: WP_046741673.1 or WP_046742676.1

88. Nucleoside triphosphate pyrophosphorylase (dctp), EC 3.6.1.65
   DCTP + H2O -> DCMP + H+ + Diphosphate  (cytosol)
   Genes: WP_046741020.1

89. 5'-nucleotidase (dCMP), EC 3.1.3.89
   DCMP + H2O -> Deoxycytidine + Phosphate  (cytosol)
   Genes: WP_046740895.1 or WP_046741486.1

90. Ribonucleoside-diphosphate reductase (CDP) (glutaredoxin)
   CDP + Glutaredoxin (reduced) -> DCDP + Glutaredoxin (oxidized) + H2O  (cytosol)
   Genes: (WP_046740520.1 and WP_046741079.1 and WP_046742241.1) or (WP_046740520.1 and WP_046742241.1 and WP_046742825.1)

91. Nucleoside triphosphate pyrophosphorylase (ctp), EC 3.6.1.8
   CTP + H2O -> CMP + H+ + Diphosphate  (cytosol)
   Genes: WP_046741020.1